MapMan bin: Protein homeostasis > proteolysis > serine-type peptidase activities > S1-class protease (Deg)
Species: Physcomitrium patens
Database: MapMan bin assignment (PLAZA 5.0)
Identifier: 19.4.2.3
Parent bin: Protein homeostasis > proteolysis > serine-type peptidase activities

Genes assigned to this bin (18):
LOC112288494, LOC112286426, Pp3c13_1300, LOC112281941, LOC112286131, LOC112284013, LOC112280613, LOC112288587, LOC112290355, LOC112276592, LOC112283886, LOC112273336, Pp3c20_2930, Pp3c3_290, LOC112291318, Pp3c13_1290, LOC112279256, Pp3s30_1210
